Nucleotide metabolism > purines > ribonucleotide (RN) anabolism > glycinamide RN transformylase
Cyanidioschyzon merolae, MapMan bin assignment (Mercator4 X4, Ensembl Plants 39)

Identifier: 6.1.1.3
Parent bin: Nucleotide metabolism > purines > ribonucleotide (RN) anabolism

Genes assigned to this bin (1):
- CYME_CMT058C (phosphoribosylglycinamide formyltransferase)
